# Cytoskeleton organisation > nuclear dynamics > nuclear movement > SUN-WIP cytoskeleton-nucleoskeleton-linker complex > inner nuclear envelope component Cter-SUN

Organism: Allium sativum
Source: MapMan bin assignment (PLAZA 5.0)

Genes assigned to this bin (7):
Asa1G00045, Asa2G03396, Asa1G03539, Asa1G03540, Asa1G00020, Asa3G01126, Asa1G03432

Identifier: 20.4.2.1.1
Parent bin: Cytoskeleton organisation > nuclear dynamics > nuclear movement > SUN-WIP cytoskeleton-nucleoskeleton-linker complex
